Organism: Rattus norvegicus (translated from human by orthology)

Regulation collected from pathway and interaction resources:
1. Ctnnb1 induces transcription of [this gene product] [SIGNOR; PMID 26214578]
2. Foxa1 regulates transcription of [this gene product] [HOCOMOCO, PAZAR, ReMap, DoRothEA confidence B; PMID 21572391]
3. Foxp3 regulates transcription of [this gene product] [HTRIdb; PMID 20554955]

Target: Aff3
Identifier: A0A0G2K1Y7